Organism: Marchantia polymorpha
Source: MapMan bin assignment (MapMan store resource 538)

Genes assigned to this bin (1):
- mapoly0030s0103

MapMan bin: Carbohydrate metabolism > fermentation > acetic acid biosynthesis > aldehyde dehydrogenase (ALDH2B)
Identifier: 3.11.1.3
Parent bin: Carbohydrate metabolism > fermentation > acetic acid biosynthesis
